A KEGG organism pathway
Organism: Devosia rhizoryzae (Prokaryotes > Bacteria > Alphaproteobacteria > Devosia)
Projected from a reference pathway through KEGG orthologs, so not all of it need apply to this organism.

[Reaction sequence 1]
1) Uroporphyrinogen III => Precorrin 2. 2 S-Adenosyl-L-methionine + Uroporphyrinogen III <=> 2 S-Adenosyl-L-homocysteine + Precorrin 2 (R03194, EC 2.1.1.107). Catalysed by uroporphyrin-III C-methyltransferase / precorrin-2 dehydrogenase / sirohydrochlorin ferrochelatase: cobA (JI748_04375).
2) Precorrin 2 => Precorrin 3A. S-Adenosyl-L-methionine + Precorrin 2 <=> S-Adenosyl-L-homocysteine + Precorrin 3A + H+ (R03948, EC 2.1.1.130). Catalysed by precorrin-2/cobalt-factor-2 C20-methyltransferase: JI748_09430.
3) Precorrin 3A => Precorrin 3B. Precorrin 3A + Oxygen + NADH + H+ <=> Precorrin 3B + NAD+ + H2O (R05217, EC 1.14.13.83). Catalysed by precorrin-3B synthase: cobG (JI748_09420).
4) Precorrin 3B => Precorrin 4. S-Adenosyl-L-methionine + Precorrin 3B <=> S-Adenosyl-L-homocysteine + Precorrin 4 (R05180, EC 2.1.1.131). Catalysed by precorrin-3B C17-methyltransferase / cobalt-factor III methyltransferase: JI748_09435.
5) Precorrin 4 => Precorrin 5. S-Adenosyl-L-methionine + Precorrin 4 <=> S-Adenosyl-L-homocysteine + Precorrin 5 (R05181, EC 2.1.1.133). Catalysed by precorrin-4/cobalt-precorrin-4 C11-methyltransferase: cobM (JI748_09445).
6) Precorrin 5 => Precorrin 6X. Precorrin 6X + Acetate + S-Adenosyl-L-homocysteine <=> Precorrin 5 + S-Adenosyl-L-methionine + H2O (R05219, EC 2.1.1.152). Catalysed by precorrin-6A synthase: JI748_09415.
7) Precorrin 6X => Precorrin 6Y. Precorrin 6Y + NADP+ <=> Precorrin 6X + NADPH + H+ (R05150, EC 1.3.1.54). Catalysed by precorrin-6A/cobalt-precorrin-6A reductase: JI748_10455.
8) Precorrin 6Y => Precorrin 8X. 2 S-Adenosyl-L-methionine + Precorrin 6Y <=> 2 S-Adenosyl-L-homocysteine + Precorrin 8X + CO2 (R05149, EC 2.1.1.132). Catalysed by precorrin-6B C5,15-methyltransferase / cobalt-precorrin-6B C5,C15-methyltransferase: cbiE (JI748_09440).
9) Precorrin 8X <=> Hydrogenobyrinate (R05177, EC 5.4.99.61). Catalysed by precorrin-8X/cobalt-precorrin-8 methylmutase: JI748_09425.
10) Hydrogenobyrinate => Hydrogenobyrinate a,c diamide. Hydrogenobyrinate + 2 L-Glutamine + 2 ATP + 2 H2O <=> Hydrogenobyrinate a,c diamide + 2 Orthophosphate + 2 L-Glutamate + 2 ADP (R05224, EC 6.3.5.9). Catalysed by cobyrinic acid a,c-diamide synthase: JI748_10450.
11) Hydrogenobyrinate a,c diamide => Cob(II)yrinate a,c diamide. Hydrogenobyrinate a,c diamide + Cobalt ion + ATP + H2O <=> Cob(II)yrinate a,c diamide + Orthophosphate + ADP + H+ (R05227, EC 6.6.1.2). Catalysed by cobaltochelatase CobN: cobN (JI748_10475); cobaltochelatase CobS: cobS (JI748_17115); cobaltochelatase CobT: cobT (JI748_17120).

[Reaction sequence 2 (genes listed for only part of it)]
1) Uroporphyrinogen III => Precorrin 2. Reaction R03194 (cobA), as in step 1 of reaction sequence 1.
2) Precorrin 2 => Sirohydrochlorin. Precorrin 2 + NAD+ <=> Sirohydrochlorin + NADH + H+ (R03947, EC 1.3.1.76). Catalysed by uroporphyrin-III C-methyltransferase / precorrin-2 dehydrogenase / sirohydrochlorin ferrochelatase: cobA.
3) Sirohydrochlorin => Cobalt-sirohydrochlorin. Reaction R05807. No gene is listed for this step.
4) Cobalt-sirohydrochlorin => Cobalt-factor III. Cobalt-sirohydrochlorin + S-Adenosyl-L-methionine <=> Cobalt-factor III + S-Adenosyl-L-homocysteine (R05808, EC 2.1.1.151). Catalysed by precorrin-2/cobalt-factor-2 C20-methyltransferase: JI748_09430.
5) Cobalt-factor III => Cobalt-precorrin 4. S-Adenosyl-L-methionine + Cobalt-factor III + Reduced acceptor <=> S-Adenosyl-L-homocysteine + Cobalt-precorrin 4 + Acceptor (R11580, EC 2.1.1.272). Catalysed by precorrin-3B C17-methyltransferase / cobalt-factor III methyltransferase: JI748_09435.
6) Cobalt-precorrin 4 => Cobalt-precorrin 5A. Cobalt-precorrin 4 + S-Adenosyl-L-methionine <=> Cobalt-precorrin 5A + S-Adenosyl-L-homocysteine (R05810, EC 2.1.1.271). Catalysed by precorrin-4/cobalt-precorrin-4 C11-methyltransferase: cobM.
7) Cobalt-precorrin 5A => Cobalt-precorrin 5B. Reaction R07772. No gene is listed for this step.
8) Cobalt-precorrin 5B => Cobalt-precorrin 6. Reaction R07773. No gene is listed for this step.
9) Cobalt-precorrin 6 => Cobalt-dihydro-precorrin 6. Cobalt-precorrin 6 + NADH + H+ <=> Cobalt-dihydro-precorrin 6 + NAD+ (R05812, EC 1.3.1.106). Catalysed by precorrin-6A/cobalt-precorrin-6A reductase: JI748_10455.
10) Cobalt-dihydro-precorrin 6 => Cobalt-precorrin 7. Cobalt-dihydro-precorrin 6 + S-Adenosyl-L-methionine <=> Cobalt-precorrin 7 + S-Adenosyl-L-homocysteine + CO2 (R07774, EC 2.1.1.196). Catalysed by precorrin-6B C5,15-methyltransferase / cobalt-precorrin-6B C5,C15-methyltransferase: cbiE.
11) Cobalt-precorrin 7 => Cobalt-precorrin 8. Cobalt-precorrin 7 + S-Adenosyl-L-methionine <=> Cobalt-precorrin 8 + S-Adenosyl-L-homocysteine (R07775, EC 2.1.1.289). Catalysed by precorrin-6B C5,15-methyltransferase / cobalt-precorrin-6B C5,C15-methyltransferase: cbiE.
12) Cobalt-precorrin 8 <=> Cobyrinate (R05814, EC 5.4.99.60). Catalysed by precorrin-8X/cobalt-precorrin-8 methylmutase: JI748_09425.
13) Cobyrinate => Cob(II)yrinate a,c diamide. Cobyrinate + 2 L-Glutamine + 2 ATP + 2 H2O <=> Cob(II)yrinate a,c diamide + 2 L-Glutamate + 2 ADP + 2 Orthophosphate (R05815, EC 6.3.5.11). Catalysed by cobyrinic acid a,c-diamide synthase: JI748_10450.

[Reaction sequence 3 (genes listed for only part of it)]
1) Cob(II)yrinate a,c diamide => Adenosyl cobyrinate a,c diamide. 2 ATP + 2 Cob(II)yrinate a,c diamide + [Reduced NADPH---hemoprotein reductase] <=> 2 Triphosphate + 2 Adenosyl cobyrinate a,c diamide + [Oxidized NADPH---hemoprotein reductase] (R12184, EC 2.5.1.17). Catalysed by cob(I)alamin adenosyltransferase: JI748_16955; cob(I)alamin adenosyltransferase: cobO (JI748_10470).
2) Adenosyl cobyrinate a,c diamide => Adenosyl cobyrinate hexaamide. Adenosyl cobyrinate a,c diamide + 4 L-Glutamine + 4 ATP + 4 H2O <=> Adenosyl cobyrinate hexaamide + 4 L-Glutamate + 4 Orthophosphate + 4 ADP (R05225, EC 6.3.5.10). Catalysed by adenosylcobyric acid synthase: JI748_10445.
3) Adenosyl cobyrinate hexaamide => Adenosyl cobinamide. ATP + Adenosyl cobyrinate hexaamide + (R)-1-Aminopropan-2-ol <=> ADP + Orthophosphate + Adenosyl cobinamide (R07302, EC 6.3.1.10). Catalysed by adenosylcobinamide-phosphate synthase: cobD (JI748_10440).
4) Adenosyl cobinamide => Adenosyl cobinamide phosphate. Adenosyl cobinamide + ATP <=> Adenosyl cobinamide phosphate + ADP (R05221, EC 2.7.1.156). Catalysed by adenosylcobinamide kinase / adenosylcobinamide-phosphate guanylyltransferase: cobU (JI748_10435). Alternatively: Adenosyl cobinamide + GTP <=> Adenosyl cobinamide phosphate + GDP (R06558, EC 2.7.1.156). Catalysed by adenosylcobinamide kinase / adenosylcobinamide-phosphate guanylyltransferase: cobU.
* Alternative to steps 3-4: Adenosyl cobyrinate hexaamide => Adenosyl cobinamide phosphate. Adenosyl cobyrinate hexaamide + D-1-Aminopropan-2-ol O-phosphate + ATP <=> Adenosyl cobinamide phosphate + ADP + Orthophosphate (R06529, EC 6.3.1.10). Catalysed by adenosylcobinamide-phosphate synthase: cobD.
5) Adenosyl cobinamide phosphate => Adenosine-GDP-cobinamide. Adenosyl cobinamide phosphate + GTP <=> Adenosine-GDP-cobinamide + Diphosphate (R05222, EC 2.7.7.62). Catalysed by adenosylcobinamide kinase / adenosylcobinamide-phosphate guanylyltransferase: cobU.
6) New starting compound: Dimethylbenzimidazole => N1-(5-Phospho-alpha-D-ribosyl)-5,6-dimethylbenzimidazole. Nicotinate D-ribonucleotide + Dimethylbenzimidazole <=> Nicotinate + N1-(5-Phospho-alpha-D-ribosyl)-5,6-dimethylbenzimidazole + H+ (R04148, EC 2.4.2.21). Catalysed by nicotinate-nucleotide--dimethylbenzimidazole phosphoribosyltransferase: cobT (JI748_08835).
7) N1-(5-Phospho-alpha-D-ribosyl)-5,6-dimethylbenzimidazole => alpha-Ribazole. Reaction R04594. No gene is listed for this step.
8) Adenosine-GDP-cobinamide + alpha-Ribazole => Cobamide coenzyme. Cobamide coenzyme + GMP <=> Adenosine-GDP-cobinamide + alpha-Ribazole (R05223, EC 2.7.8.26). Catalysed by adenosylcobinamide-GDP ribazoletransferase: JI748_08840.

[Reaction sequence 4 (genes listed for only part of it)]
1) L-Glutamate => L-Glutamyl-tRNA(Glu). tRNA(Glu) + L-Glutamate + ATP <=> L-Glutamyl-tRNA(Glu) + Diphosphate + AMP (R05578, EC 6.1.1.17). Catalysed by glutamyl-tRNA synthetase: JI748_05840, JI748_08755.
2) L-Glutamyl-tRNA(Glu) => (S)-4-Amino-5-oxopentanoate. Reaction R04109. No gene is listed for this step.
3) (S)-4-Amino-5-oxopentanoate => 5-Aminolevulinate. Reaction R02272. No gene is listed for this step.
4) 5-Aminolevulinate => Porphobilinogen. 2 5-Aminolevulinate <=> Porphobilinogen + 2 H2O (R00036, EC 4.2.1.24). Catalysed by porphobilinogen synthase: hemB (JI748_08095).
5) Porphobilinogen => Hydroxymethylbilane. 4 Porphobilinogen + H2O <=> Hydroxymethylbilane + 4 Ammonia (R00084, EC 2.5.1.61). Catalysed by hydroxymethylbilane synthase: hemC (JI748_15805).
6) Hydroxymethylbilane => Uroporphyrinogen III. Hydroxymethylbilane <=> Uroporphyrinogen III + H2O (R03165, EC 4.2.1.75). Catalysed by uroporphyrinogen-III synthase: JI748_15800.
7) Uroporphyrinogen III => Coproporphyrinogen III. Uroporphyrinogen III <=> Coproporphyrinogen III + 4 CO2 (R03197, EC 4.1.1.37). Catalysed by uroporphyrinogen decarboxylase: JI748_15455.
8) Coproporphyrinogen III => Protoporphyrinogen IX. Coproporphyrinogen III + Oxygen <=> Protoporphyrinogen IX + 2 CO2 + 2 H2O (R03220, EC 1.3.3.3). Catalysed by coproporphyrinogen III oxidase: hemF (JI748_02280).
9) Protoporphyrinogen IX => Protoporphyrin. Protoporphyrinogen IX + 3 Acceptor <=> Protoporphyrin + 3 Reduced acceptor (R12605, EC 1.3.99.-). Catalysed by protoporphyrinogen IX oxidase: JI748_12190, hemJ (JI748_15460).
10) Protoporphyrin => Heme. Protoporphyrin + Fe2+ <=> Heme + 2 H+ (R00310, EC 4.98.1.1). Catalysed by protoporphyrin/coproporphyrin ferrochelatase: JI748_02490.

[Further reactions]
* Coproporphyrin III => Fe-coproporphyrin III. Fe-coproporphyrin III + 2 H+ <=> Coproporphyrin III + Fe2+ (R11329, EC 4.99.1.9). Catalysed by protoporphyrin/coproporphyrin ferrochelatase: JI748_02490.
* Glycine => 5-Aminolevulinate. Succinyl-CoA + Glycine <=> 5-Aminolevulinate + CoA + CO2 (R00830, EC 2.3.1.37). Catalysed by 5-aminolevulinate synthase: hemA (JI748_12245).
* Sirohydrochlorin => Siroheme. Siroheme + 2 H+ <=> Fe2+ + Sirohydrochlorin (R02864, EC 4.99.1.4). Catalysed by uroporphyrin-III C-methyltransferase / precorrin-2 dehydrogenase / sirohydrochlorin ferrochelatase: cobA.
* Cob(I)yrinate a,c diamide => Adenosyl cobyrinate a,c diamide. Cob(I)yrinate a,c diamide + ATP <=> Adenosyl cobyrinate a,c diamide + Triphosphate (R05220, EC 2.5.1.17). Catalysed by cob(I)alamin adenosyltransferase: JI748_16955; cob(I)alamin adenosyltransferase: cobO.
* Uroporphyrinogen I => Coproporphyrinogen I. Uroporphyrinogen I <=> Coproporphyrinogen I + 4 CO2 (R04972, EC 4.1.1.37). Catalysed by uroporphyrinogen decarboxylase: JI748_15455.
* Fe2+ => Fe3+. Oxygen + 4 Fe2+ + 4 H+ <=> 4 Fe3+ + 2 H2O (R00078, EC 1.16.3.1). Catalysed by bacterioferritin: bfr (JI748_00030).
* Heme => Heme O. Heme + H2O + trans,trans-Farnesyl diphosphate <=> Heme O + Diphosphate (R07411, EC 2.5.1.141). Catalysed by heme o synthase: JI748_10205.
* Heme O => Heme A. Heme O + H2O + 2 Acceptor <=> Heme A + 2 Reduced acceptor (R07412, EC 1.17.99.9). Catalysed by heme a synthase: JI748_07915.
* Cob(I)alamin => Cobamide coenzyme. ATP + Cob(I)alamin <=> Triphosphate + Cobamide coenzyme (R01492, EC 2.5.1.17). Catalysed by cob(I)alamin adenosyltransferase: JI748_16955; cob(I)alamin adenosyltransferase: cobO.
* Cobinamide => Adenosyl cobinamide. ATP + Cobinamide <=> Triphosphate + Adenosyl cobinamide (R07268, EC 2.5.1.17). Catalysed by cob(I)alamin adenosyltransferase: JI748_16955; cob(I)alamin adenosyltransferase: cobO.

[Compounds on the reference map, across all species]
L-Glutamate; Heme; Glycine; L-Threonine; Cobamide coenzyme; 5-Aminolevulinate; Bilirubin; Biliverdin; Cytochrome c; Cob(II)alamin; Siroheme; Cob(I)alamin; Porphobilinogen; Aquacob(III)alamin; Hydroxymethylbilane; Uroporphyrinogen III; Protoporphyrinogen IX; Hemoglobin; Chlorophyllide; Protoporphyrin; Precorrin 2; Uroporphyrin III; 4,5-Dioxopentanoate; Cyanocobalamin; Protochlorophyllide; L-Glutamyl-tRNA(Glu); Transferrin[Fe(II)]2; Dimethylbenzimidazole; Transferrin[Fe(III)]2; (R)-1-Aminopropan-2-ol; Coproporphyrinogen III; Aminoimidazole ribotide; Magnesium protoporphyrin; (S)-4-Amino-5-oxopentanoate; D-1-Aminopropan-2-ol O-phosphate; Magnesium protoporphyrin monomethyl ester; N1-(5-Phospho-alpha-D-ribosyl)-5,6-dimethylbenzimidazole; Chlorophyll a; Chlorophyll b; Uroporphyrinogen I; Uroporphyrin I; Coproporphyrinogen I; Coproporphyrin I; Coproporphyrin III; Precorrin 3A; Cobyrinate; Cobinamide; alpha-Ribazole; Coenzyme F430; Sirohydrochlorin; Apoferritin; Apotransferrin; Oxyhemoglobin; Myoglobin; Cytochrome a; Catalase; Peroxidase; (3Z)-Phycocyanobilin; Bilirubin beta-diglucuronide; L-Urobilinogen; I-Urobilinogen; D-Urobilinogen; L-Urobilin; Urobilin; D-Urobilin; Pheophytin a; Bacteriopheophytin; (3Z)-Phycoerythrobilin; (3Z)-Phytochromobilin; Precorrin 6Y; Precorrin 6X; Hydrogenobyrinate; Precorrin 3B; Precorrin 4; Precorrin 8X; Precorrin 5; Hydrogenobyrinate a,c diamide; Cob(II)yrinate a,c diamide; Cob(I)yrinate a,c diamide; Adenosyl cobyrinate a,c diamide; Adenosyl cobyrinate hexaamide; Adenosyl cobinamide; Adenosyl cobinamide phosphate; Adenosine-GDP-cobinamide; Bacteriochlorophyll a; Bacteriochlorophyll b; Cobalt-sirohydrochlorin; Cobalt-precorrin 4; Cobalt-precorrin 6; Cobalt-dihydro-precorrin 6; Cobalt-precorrin 8; 15,16-Dihydrobiliverdin; 13(1)-Hydroxy-magnesium-protoporphyrin IX 13-monomethyl ester; 13(1)-Oxo-magnesium-protoporphyrin IX 13-monomethyl ester; Divinylprotochlorophyllide; Divinyl chlorophyllide a; Divinylchlorophyll a; Zn-Bacteriochlorophyll a; L-Threonine O-3-phosphate; Fe2+; Fe3+; Heme A; Heme O; Cobalt-precorrin 5A; Cobalt-precorrin 5B; Cobalt-precorrin 7; 7(1)-Hydroxychlorophyllide a; Chlorophyllide b; Cobalt-factor III; Pheophorbide a; Red chlorophyll catabolite; Pyropheophorbide a; Primary fluorescent chlorophyll catabolite; 7(1)-Hydroxychlorophyll a; 3-Vinylbacteriochlorophyllide a; 3-Hydroxyethylbacteriochlorophyllide a; 3-Hydroxyethylchlorophyllide a; Bacteriochlorophyllide a; Bacteriochlorophyllide b; 8-Ethyl-12-methyl-3-vinylbacteriochlorophyllide d; Bacteriochlorophyllide d; Bacteriochlorophyllide c; Bacteriochlorophyll d; Bacteriochlorophyll c; Ferritin; 5-Oxo-delta-bilirubin; Geranylgeranyl bacteriochlorophyllide a; Fe-coproporphyrin III; 8,12-Diethyl-3-vinylbacteriochlorophyllide d; 12-Ethyl-8-propyl-3-vinylbacteriochlorophyllide d; 12-Ethyl-8-isobutyl-3-vinylbacteriochlorophyllide d; 8-Ethyl-12-methylbacteriochlorophyllide d; 8,12-Diethylbacteriochlorophyllide d; 12-Ethyl-8-propylbacteriochlorophyllide d; 12-Ethyl-8-isobutylbacteriochlorophyllide d; Geranylgeranyl bacteriochlorophyllide b; Nickel-sirohydrochlorin; Nickel-sirohydrochlorin a,c-diamide; 15,17(3)-Seco-F430-17(3)-acid; Bacteriochlorophyllide e; Biliverdin-IX-delta; Biliverdin-IX-beta; 5-Hydroxybenzimidazole; 12,18-Didecarboxysiroheme; Dihydro-heme d1; Heme d1; 5-Methoxybenzimidazole; 5-Methoxy-6-methylbenzimidazole

The pathway described above: Porphyrin metabolism - Devosia rhizoryzae
KEGG pathway drh00860
Class: Metabolism > Metabolism of cofactors and vitamins

Porphyrins are a group of chemical compounds with the backbone ring structure consisting of four linked pyrrole units. Metal complexes of porphyrins, as well as those of corrinoids with the one-carbon shorter ring structure, play important biological roles. They include iron-containing heme, magnesium-containing chlorophyll, nickel-containing coenzyme F430 and cobalt-containing cobamide (such as vitamin B12 coenzyme) as shown in this map.

[Related pathways]
* Purine metabolism; Alanine, aspartate and glutamate metabolism; Glycine, serine and threonine metabolism; Riboflavin metabolism
